Novobiocin biosynthesis - Helicobacter ailurogastricus
KEGG pathway hail00401
Organism: Helicobacter ailurogastricus (Prokaryotes > Bacteria > Campylobacterota > Helicobacter)
Derived from the reference map by orthology, which does not show that the pathway is active here.
Class: Metabolism > Biosynthesis of other secondary metabolites

Reactions:
  L-Tyrosine <=> 3-(4-Hydroxyphenyl)pyruvate. L-Tyrosine + 2-Oxoglutarate <=> 3-(4-Hydroxyphenyl)pyruvate + L-Glutamate (R00734, EC 2.6.1.1). Catalysed by aspartate aminotransferase: ASB7_01860.
  Prephenate => 3-(4-Hydroxyphenyl)pyruvate. Prephenate + NAD+ <=> 3-(4-Hydroxyphenyl)pyruvate + CO2 + NADH + H+ (R01728, EC 1.3.1.12). Catalysed by prephenate dehydrogenase: ASB7_07400.
